TRNA-queuosine biosynthesis in Deminuibacter soli

Class: tRNA modification. Proteins placed by automatic annotation (unreviewed entries).

Member: tRNA-guanosine(34) preQ1 transglycosylase (EC 2.4.2.29). Genes: tgt (DXN05_06440, A0A3E1NKI7)
  7-aminomethyl-7-carbaguanine + guanosine(34) in tRNA = 7-aminomethyl-7-carbaguanosine(34) in tRNA + guanine [RHEA:24104]
Member: S-adenosylmethionine:tRNA ribosyltransferase-isomerase (EC 2.4.99.17). Genes: queA (DXN05_07650, A0A3E1NL47)
  7-aminomethyl-7-carbaguanosine(34) in tRNA + S-adenosyl-L-methionine = epoxyqueuosine(34) in tRNA + adenine + L-methionine + 2 H(+) [RHEA:32155]
Member: epoxyqueuosine reductase (EC 1.17.99.6). Genes: queG (DXN05_20175, A0A3E1NF83)
  epoxyqueuosine(34) in tRNA + AH2 = queuosine(34) in tRNA + A + H2O [RHEA:32159]
